Aminoacyl-tRNA synthetases in Boseaceae bacterium BT-24-1

Genome GCA_025846845.1 (Alphaproteobacteria); 22 of 26 orthologous groups present.

- AlaS, Alanyl-tRNA synthetase (COG0013; EC 6.1.1.7): OIU35_06700 (MCV9936047.1, 883 aa)
- ArgS, Arginyl-tRNA synthetase (COG0018; EC 6.1.1.19): OIU35_25780 (MCV9939777.1, 588 aa)
- AspS, Aspartyl-tRNA synthetase (COG0173; EC 6.1.1.12): OIU35_03675 (MCV9935452.1, 592 aa)
- CysS, Cysteinyl-tRNA synthetase (COG0215; EC 6.1.1.16): OIU35_19180 (MCV9938474.1, 489 aa)
- GatA, Asp-tRNAAsn/Glu-tRNAGln amidotransferase A subunit or related amidase (COG0154; EC 6.3.5.7): OIU35_00425 (MCV9934816.1, 451 aa), OIU35_02290 (MCV9935182.1, 504 aa), OIU35_08235 (MCV9936350.1, 468 aa), OIU35_08520 (MCV9936407.1, 497 aa), OIU35_09195 (MCV9936540.1, 398 aa), OIU35_09445 (MCV9936588.1, 455 aa), OIU35_09465 (MCV9936592.1, 607 aa), OIU35_12860 (MCV9937250.1, 473 aa), OIU35_14895 (MCV9937640.1, 390 aa), OIU35_15660 (MCV9937790.1, 414 aa), OIU35_22035 (MCV9939037.1, 451 aa), OIU35_23125 (MCV9939254.1, 429 aa), OIU35_28640 (MCV9940338.1, 484 aa), OIU35_31095 (MCV9940818.1, 468 aa), OIU35_31995 (MCV9940998.1, 470 aa)
- GatB, Asp-tRNAAsn/Glu-tRNAGln amidotransferase B subunit (COG0064): OIU35_03810 (MCV9935479.1, 493 aa)
- GatC, Asp-tRNAAsn/Glu-tRNAGln amidotransferase C subunit (COG0721): OIU35_02295 (MCV9935183.1, 95 aa)
- GlyS, Glycyl-tRNA synthetase beta subunit (COG0751; EC 6.1.1.14): OIU35_25225 (MCV9939668.1, 840 aa)
- GlyQ, Glycyl-tRNA synthetase alpha subunit (COG0752; EC 6.1.1.14): OIU35_25220 (MCV9939667.1, 312 aa)
- HisS, Histidyl-tRNA synthetase (COG0124; EC 6.1.1.21): OIU35_32135 (MCV9941026.1, 515 aa)
- IleS, Isoleucyl-tRNA synthetase (COG0060; EC 6.1.1.5): OIU35_24690 (MCV9939561.1, 1030 aa)
- LeuS, Leucyl-tRNA synthetase (COG0495; EC 6.1.1.4): OIU35_17470 (MCV9938149.1, 874 aa)
- LysS, Lysyl-tRNA synthetase (class I) (COG1384; EC 6.1.1.6): OIU35_30035 (MCV9940612.1, 571 aa)
- MetG, Methionyl-tRNA synthetase (COG0143; EC 6.1.1.10): OIU35_01690 (MCV9935066.1, 519 aa)
- PheS, Phenylalanyl-tRNA synthetase alpha subunit (COG0016; EC 6.1.1.20): OIU35_00445 (MCV9934820.1, 360 aa), OIU35_25445 (MCV9939711.1, 360 aa)
- PheT, Phenylalanyl-tRNA synthetase beta subunit (COG0072; EC 6.1.1.20): OIU35_25455 (MCV9939713.1, 807 aa)
- ProS, Prolyl-tRNA synthetase (COG0442; EC 6.1.1.15): OIU35_02585 (MCV9935241.1, 447 aa)
- SerS, Seryl-tRNA synthetase (COG0172; EC 6.1.1.11): OIU35_08305 (MCV9936364.1, 306 aa), OIU35_22160 (MCV9939062.1, 517 aa)
- TrpS, Tryptophanyl-tRNA synthetase (COG0180; EC 6.1.1.2): OIU35_17160 (MCV9938088.1, 353 aa)
- TyrS, Tyrosyl-tRNA synthetase (COG0162; EC 6.1.1.1): OIU35_01055 (MCV9934940.1, 416 aa)
- ThrS, Threonyl-tRNA synthetase (COG0441; EC 6.1.1.3): OIU35_22175 (MCV9939065.1, 665 aa)
- ValS, Valyl-tRNA synthetase (COG0525; EC 6.1.1.9): OIU35_32355 (MCV9941066.1, 940 aa)
Not found in this genome: AsnS (COG0017), GRS1 (COG0423), LysU (COG1190), SepRS (COG2024)
